# FAM171A1
Organism: Homo sapiens
Evidence: text mining, prediction, high-throughput screens or automatic expansion of pathway diagrams; not curated as such by hand
Identifier: Q5VUB5
Protein name: Protein FAM171A1

Text-mined or predicted regulation:
- Transcription factors without a cited paper, each regulates transcription of FAM171A1: CEBPA, EGR1, ESR1, ETS1, FOS, FOXA1, GATA3, HNF4A, PRDM14, SOX2, SPI1, TFAP2C, ZNF263 [PAZAR, DoRothEA confidence D]; CTCF [HOCOMOCO, JASPAR, PAZAR, ReMap, DoRothEA confidence B]; EOMES, GATA1, HIF1A, IKZF1, PAX8, SIX2, SMAD4, TAL1, XBP1 [ReMap, DoRothEA confidence D]; GATA2 [PAZAR, ReMap, DoRothEA confidence B]; MAFF, MAFK [ENCODE-proximal]